Ribosome 30S subunit in Spirosoma linguale DSM 74

Genome GCA_000024525.1 (Bacteroidota); 21 of 21 orthologous groups present.

- RpsA, Ribosomal protein S1 (COG0539): Slin_5663 (ADB41628.1, 595 aa)
- RpsB, Ribosomal protein S2 (COG0052): Slin_4743 (ADB40721.1, 277 aa)
- RpsC, Ribosomal protein S3 (COG0092): Slin_5781 (ADB41746.1, 302 aa)
- RpsD, Ribosomal protein S4 or related protein (COG0522): Slin_5761 (ADB41726.1, 201 aa)
- RpsE, Ribosomal protein S5 (COG0098): Slin_5770 (ADB41735.1, 172 aa)
- RpsF, Ribosomal protein S6 (COG0360): Slin_1114 (ADB37165.1, 124 aa)
- RpsG, Ribosomal protein S7 (COG0049): Slin_4448 (ADB40429.1, 155 aa)
- RpsH, Ribosomal protein S8 (COG0096): Slin_5773 (ADB41738.1, 132 aa)
- RpsI, Ribosomal protein S9 (COG0103): Slin_4742 (ADB40720.1, 128 aa)
- RpsJ, Ribosomal protein S10 (COG0051): Slin_5570 (ADB41536.1, 101 aa)
- RpsK, Ribosomal protein S11 (COG0100): Slin_5762 (ADB41727.1, 131 aa)
- RpsL, Ribosomal protein S12 (COG0048): Slin_4449 (ADB40430.1, 142 aa)
- RpsM, Ribosomal protein S13 (COG0099): Slin_5763 (ADB41728.1, 125 aa)
- RpsN, Ribosomal protein S14 (COG0199): Slin_5774 (ADB41739.1, 89 aa)
- RpsO, Ribosomal protein S15P/S13E (COG0184): Slin_1985 (ADB38030.1, 91 aa)
- RpsP, Ribosomal protein S16 (COG0228): Slin_1384 (ADB37434.1, 186 aa)
- RpsQ, Ribosomal protein S17 (COG0186): Slin_5778 (ADB41743.1, 120 aa)
- RpsR, Ribosomal protein S18 (COG0238): Slin_1113 (ADB37164.1, 83 aa)
- RpsS, Ribosomal protein S19 (COG0185): Slin_5783 (ADB41748.1, 92 aa)
- RpsT, Ribosomal protein S20 (COG0268): Slin_0524 (ADB36588.1, 88 aa)
- RpsU, Ribosomal protein S21 (COG0828): Slin_0097 (ADB36169.1, 65 aa)
